Organism: Streptomyces hoynatensis. Proteins placed by automatic annotation (unreviewed entries).

Sub-pathway: (4-hydroxyphenyl)pyruvate from prephenate (NAD(+) route)
Step 1 of 1: prephenate dehydrogenase (EC 1.3.1.12). Genes: D7294_08300 (A0A3A9Z8S6)
  prephenate + NAD(+) = 3-(4-hydroxyphenyl)pyruvate + CO2 + NADH [RHEA:13869]

Pathway: L-tyrosine biosynthesis (amino-acid biosynthesis) in Streptomyces hoynatensis.
